# Propanoate metabolism - Caldichromatium japonicum
KEGG pathway cjap00640
Organism: Caldichromatium japonicum (Prokaryotes > Bacteria > other Gammaproteobacteria > Caldichromatium)
Derived from the reference map by orthology, which does not show that the pathway is active here.
Class: Metabolism > Carbohydrate metabolism

## Reactions
* Propanoyl-CoA <=> Propionyladenylate. Propionyladenylate + CoA <=> AMP + Propanoyl-CoA (R00926, EC 6.2.1.1). Catalysed by acetyl-CoA synthetase: acs (GWK36_13465).
* Propionyladenylate <=> Propanoate. ATP + Propanoate <=> Diphosphate + Propionyladenylate (R01354, EC 6.2.1.1). Catalysed by acetyl-CoA synthetase: acs.
* Propanoyl phosphate <=> Propanoyl-CoA. Propanoyl-CoA + Orthophosphate <=> Propanoyl phosphate + CoA (R00921, EC 2.3.1.8). Catalysed by phosphate acetyltransferase: GWK36_06465.
* Enzyme N6-(dihydrolipoyl)lysine => Enzyme N6-(lipoyl)lysine. Enzyme N6-(dihydrolipoyl)lysine + NAD+ <=> Enzyme N6-(lipoyl)lysine + NADH + H+ (R07618, EC 1.8.1.4). Catalysed by dihydrolipoyl dehydrogenase: lpdA (GWK36_08095).
* Propanoate <=> Propanoyl phosphate. ATP + Propanoate <=> ADP + Propanoyl phosphate (R01353, EC 2.7.2.1). Catalysed by acetate kinase: GWK36_06470.
* Propenoyl-CoA => Propanoyl-CoA. Propanoyl-CoA + NADP+ <=> Propenoyl-CoA + NADPH + H+ (R00919, EC 1.3.1.-). Catalysed by acrylyl-CoA reductase (NADPH): GWK36_05825.
* Acetyl-CoA => Malonyl-CoA. ATP + Acetyl-CoA + HCO3- <=> ADP + Orthophosphate + Malonyl-CoA (R00742, EC 6.4.1.2). Catalysed by acetyl-CoA carboxylase, biotin carboxylase subunit: accC (GWK36_08920); acetyl-CoA carboxylase carboxyl transferase subunit alpha: GWK36_07470; acetyl-CoA carboxylase carboxyl transferase subunit beta: GWK36_01165; acetyl-CoA carboxylase biotin carboxyl carrier protein: GWK36_08925.
* Succinate <=> Succinyl-CoA. ATP + Succinate + CoA <=> ADP + Orthophosphate + Succinyl-CoA (R00405, EC 6.2.1.5). Catalysed by succinyl-CoA synthetase alpha subunit: sucD (GWK36_02205); succinyl-CoA synthetase beta subunit: sucC (GWK36_02200).
